Carbohydrate metabolism

Organism: Trifolium pratense
Source: Plant Reactome R-TPR-2883407; GO: carbohydrate metabolic process (GO:0005975)

Inferred computationally, by protein orthology, from the curated rice pathway; names of forms and residue numbers follow that pathway's proteins.

Part of: Metabolism and regulation
Contains the pathways:
- CMP-KDO biosynthesis II (from D-arabinose 5-phosphate)
- Cytosolic glycolysis
- Plastid glycolysis
- Calvin cycle
- Dolichyl-diphosphooligosaccharide biosynthesis
- Stachyose biosynthesis
- Cellulose biosynthesis
- Starch biosynthesis
- Sucrose biosynthesis
- GDP-D-rhamnose biosynthesis
- GDP-L-fucose biosynthesis I (from GDP-D-mannose)
- GDP-mannose metabolism
- Peptidoglycan biosynthesis I
- UDP-D-glucuronate biosynthesis (from myo-inositol)
- UDP-D-xylose biosynthesis
- UDP-L-arabinose biosynthesis and transport
- UDP-D-apiose biosynthesis
- Fructan biosynthesis
- Galactose degradation II
- Glycerol degradation I
- Mannose degradation
- Trehalose biosynthesis I
- Trehalose degradation II
- Xylan biosynthesis
- Xyloglucan biosynthesis
- Xylogalacturonan biosynthesis
- Xylose degradation

Genes (sub-pathways included) (186): LOC123881916, LOC123882187, LOC123882276, LOC123883502, LOC123883925, LOC123884571, LOC123885424, LOC123888725, LOC123890653, LOC123892718, LOC123892948, LOC123893303, LOC123893643, LOC123893913, LOC123894578, LOC123894879, LOC123895353, LOC123895704, LOC123896733, LOC123897734, LOC123897845, LOC123898642, LOC123899181, LOC123899214, LOC123899267, LOC123899288, LOC123902241, LOC123902534, LOC123904498, LOC123905589, LOC123906467, LOC123906641, LOC123906664, LOC123906697, LOC123907019, LOC123907587, LOC123907618, LOC123907848, LOC123908031, LOC123908065, LOC123908170, LOC123908661, LOC123909151, LOC123909387, LOC123909948, LOC123910204, LOC123910668, LOC123910805, LOC123911224, LOC123911348, LOC123912773, LOC123913101, LOC123914005, LOC123915604, LOC123915986, LOC123917066, LOC123917084, LOC123917208, LOC123917238, LOC123918061, LOC123918429, LOC123920093, LOC123920338, LOC123920378, LOC123920468, LOC123921327, LOC123921517, LOC123922699, LOC123924066, LOC123924785, Tp57577_TGAC_v2_gene10014, Tp57577_TGAC_v2_gene10203, Tp57577_TGAC_v2_gene10253, Tp57577_TGAC_v2_gene10280, Tp57577_TGAC_v2_gene11551, Tp57577_TGAC_v2_gene11984, Tp57577_TGAC_v2_gene12004, Tp57577_TGAC_v2_gene12167, Tp57577_TGAC_v2_gene12173, Tp57577_TGAC_v2_gene12282, Tp57577_TGAC_v2_gene12463, Tp57577_TGAC_v2_gene12596, Tp57577_TGAC_v2_gene1271, Tp57577_TGAC_v2_gene12960, Tp57577_TGAC_v2_gene13203, Tp57577_TGAC_v2_gene1361, Tp57577_TGAC_v2_gene14440, Tp57577_TGAC_v2_gene15245, Tp57577_TGAC_v2_gene15970, Tp57577_TGAC_v2_gene17409, Tp57577_TGAC_v2_gene18118, Tp57577_TGAC_v2_gene18656, Tp57577_TGAC_v2_gene18676, Tp57577_TGAC_v2_gene1876, Tp57577_TGAC_v2_gene18898, Tp57577_TGAC_v2_gene18984, Tp57577_TGAC_v2_gene19122, Tp57577_TGAC_v2_gene19147, Tp57577_TGAC_v2_gene1920, Tp57577_TGAC_v2_gene19389, Tp57577_TGAC_v2_gene19537, Tp57577_TGAC_v2_gene19833, Tp57577_TGAC_v2_gene20076, Tp57577_TGAC_v2_gene20656, Tp57577_TGAC_v2_gene21249, Tp57577_TGAC_v2_gene22973, Tp57577_TGAC_v2_gene2316, Tp57577_TGAC_v2_gene2410, Tp57577_TGAC_v2_gene24211, Tp57577_TGAC_v2_gene24224, Tp57577_TGAC_v2_gene24248, Tp57577_TGAC_v2_gene24267, Tp57577_TGAC_v2_gene24851, Tp57577_TGAC_v2_gene24873, Tp57577_TGAC_v2_gene25554, Tp57577_TGAC_v2_gene25900, Tp57577_TGAC_v2_gene26397, Tp57577_TGAC_v2_gene26506, Tp57577_TGAC_v2_gene26508, Tp57577_TGAC_v2_gene26626, Tp57577_TGAC_v2_gene28694, Tp57577_TGAC_v2_gene28703, Tp57577_TGAC_v2_gene29107, Tp57577_TGAC_v2_gene29413, Tp57577_TGAC_v2_gene30125, Tp57577_TGAC_v2_gene31219, Tp57577_TGAC_v2_gene31327, Tp57577_TGAC_v2_gene31332, Tp57577_TGAC_v2_gene31745, Tp57577_TGAC_v2_gene32455, Tp57577_TGAC_v2_gene32462, Tp57577_TGAC_v2_gene33264, Tp57577_TGAC_v2_gene3335, Tp57577_TGAC_v2_gene33525, Tp57577_TGAC_v2_gene33563, Tp57577_TGAC_v2_gene33936, Tp57577_TGAC_v2_gene3410, Tp57577_TGAC_v2_gene34193, Tp57577_TGAC_v2_gene34213, Tp57577_TGAC_v2_gene34260, Tp57577_TGAC_v2_gene34873, Tp57577_TGAC_v2_gene34998, Tp57577_TGAC_v2_gene35156, Tp57577_TGAC_v2_gene35860, Tp57577_TGAC_v2_gene3644, Tp57577_TGAC_v2_gene36913, Tp57577_TGAC_v2_gene37065, Tp57577_TGAC_v2_gene3737, Tp57577_TGAC_v2_gene37634, Tp57577_TGAC_v2_gene38283, Tp57577_TGAC_v2_gene38298, Tp57577_TGAC_v2_gene38482, Tp57577_TGAC_v2_gene38488, Tp57577_TGAC_v2_gene38649, Tp57577_TGAC_v2_gene38684, Tp57577_TGAC_v2_gene39094, Tp57577_TGAC_v2_gene393, Tp57577_TGAC_v2_gene39674, Tp57577_TGAC_v2_gene39690, Tp57577_TGAC_v2_gene39750, Tp57577_TGAC_v2_gene40455, Tp57577_TGAC_v2_gene40600, Tp57577_TGAC_v2_gene40847, Tp57577_TGAC_v2_gene4456, Tp57577_TGAC_v2_gene4839, Tp57577_TGAC_v2_gene5290, Tp57577_TGAC_v2_gene5358, Tp57577_TGAC_v2_gene5646, Tp57577_TGAC_v2_gene5665, Tp57577_TGAC_v2_gene5682, Tp57577_TGAC_v2_gene5812, Tp57577_TGAC_v2_gene6064, Tp57577_TGAC_v2_gene6749, Tp57577_TGAC_v2_gene6771, Tp57577_TGAC_v2_gene6999, Tp57577_TGAC_v2_gene7608, Tp57577_TGAC_v2_gene7623, Tp57577_TGAC_v2_gene8010, Tp57577_TGAC_v2_gene8043, Tp57577_TGAC_v2_gene8476, Tp57577_TGAC_v2_gene8813, Tp57577_TGAC_v2_gene9226, Tp57577_TGAC_v2_gene9327, Tp57577_TGAC_v2_gene9610, Tp57577_TGAC_v2_gene9617, Tp57577_TGAC_v2_gene9701